Organism: Carpinus fangiana
Source: MapMan bin assignment (PLAZA 5.0)

Genes assigned to this bin (3):
- Cfa004107
- Cfa004166
- Cfa013267

MapMan bin: RNA biosynthesis > RNA polymerase II-dependent transcription > transcription co-activation > SAGA complex > SPT recruitment module > component ADA1
Identifier: 15.3.4.3.3.2
Parent bin: RNA biosynthesis > RNA polymerase II-dependent transcription > transcription co-activation > SAGA complex > SPT recruitment module
